UDP-alpha-D-xylose biosynthesis in Geovibrio thiophilus

Class: Nucleotide-sugar biosynthesis. Proteins placed by automatic annotation (unreviewed entries).

Other members. Genes: EP073_00325 (A0A3R6AW52)
